Pathway: Bacterial secretion system - Streptomyces hawaiiensis
KEGG pathway shaw03070
Organism: Streptomyces hawaiiensis (Prokaryotes > Bacteria > Actinomycetota > Streptomyces)
Genes are placed on KEGG's reference pathway by orthology. The organism may not use every step.
Only part of this genome's gene assignments is listed here.
Class: Environmental Information Processing > Membrane transport

[Genes]
secD (CEB94_07890): preprotein translocase subunit SecD [K03072]
secF (CEB94_07885): preprotein translocase subunit SecF [K03074]
tatC (CEB94_08545): sec-independent protein translocase protein TatC [K03118]
yajC (CEB94_07895): preprotein translocase subunit YajC [K03210]
